Microbulbifer variabilis SCSIO 43006

Carbohydrate-active enzymes of this genome, by CAZy family (locus or protein name [GenBank protein]).
Taxonomy ID: 266805
Lineage: cellular organisms; Bacteria; Pseudomonadati; Pseudomonadota; Gammaproteobacteria; Cellvibrionales; Microbulbiferaceae; Microbulbifer
Glycoside Hydrolases (GH) in 29 proteins; GlycosylTransferases (GT) in 43 proteins; Carbohydrate Esterases (CE) in 3 proteins; Auxiliary Activitys (AA) in 3 proteins; Carbohydrate-Binding Modules (CBM) in 11 proteins

GH3 (2): MJO52_06220 [USD22728.1]; MJO52_12330 (NagZ) [USD19868.1]
GH13 (4): MJO52_18770 [USD21081.1]; MJO52_18845 [USD21096.1]; MJO52_18620 [USD21052.1]; MJO52_18765 [USD21080.1]
GH16 (1): MJO52_15315 [USD20433.1]
GH18 (2): MJO52_20055 [USD21328.1]; MJO52_04565 [USD22408.1]
GH23 (5): MJO52_15095 [USD20396.1]; MJO52_12380 [USD19878.1]; MJO52_08335 [USD23130.1]; MJO52_19475 [USD21216.1]; MJO52_15685 (MltF) [USD20505.1]
GH23+CBM50+CBM50+CBM50 (1): MJO52_07845 [USD23032.1]
GH31 (1): MJO52_18760 [USD21079.1]
GH65 (1): MJO52_08490 [USD23160.1]
GH88 (1): MJO52_04605 [USD22415.1]
GH103 (2): MJO52_16805 (MltB) [USD20713.1]; MJO52_01350 [USD21815.1]
GH178 (1): MJO52_14280 [USD20238.1]
GH191 (1): MJO52_09005 [USD23258.1]
GHnc (3): MJO52_19380 [USD21197.1]; MJO52_06995 [USD22880.1]; MJO52_11650 (MltG) [USD23654.1]
GT1 (1): MJO52_06800 [USD22841.1]
GT2 (5): MJO52_11150 [USD19640.1]; MJO52_15700 [USD20508.1]; MJO52_00405 [USD21635.1]; MJO52_13995 [USD20189.1]; MJO52_11140 [USD19638.1]
GT2+GT2 (2): MJO52_04485 [USD22393.1]; MJO52_04400 [USD22378.1]
GT2+GT4 (1): MJO52_04390 [USD22376.1]
GT4 (15): MJO52_04445 [USD22387.1]; MJO52_04370 [USD22372.1]; MJO52_14290 [USD20240.1]; MJO52_19130 [USD23693.1]; MJO52_12465 [USD19892.1]; MJO52_14240 [USD20230.1]; MJO52_19095 [USD21144.1]; MJO52_12455 [USD19890.1]; MJO52_12495 [USD19898.1]; MJO52_14525 [USD20287.1]; MJO52_08220 [USD23107.1]; MJO52_04900 [USD22471.1]; MJO52_12460 [USD19891.1]; MJO52_12115 [USD19826.1]; MJO52_16225 [USD20608.1]
GT4+GT4 (2): MJO52_04450 [USD22388.1]; MJO52_04375 [USD22373.1]
GT8 (1): MJO52_13100 [USD20014.1]
GT19 (1): MJO52_14870 (LpxB) [USD20354.1]
GT25 (1): MJO52_05200 [USD22529.1]
GT28 (1): MJO52_15915 (MurG) [USD20549.1]
GT30 (1): MJO52_19125 (WaaA) [USD21150.1]
GT51 (3): MJO52_01205 [USD21790.1]; MJO52_09990 (PbpC) [USD23448.1]; MJO52_02305 (MrcB) [USD21994.1]
GT84+GH189+GH94 (1): MJO52_10720 [USD23587.1]
GT107+GT107 (1): MJO52_04500 (fragment) [USD22396.1]
GT119 (2): MJO52_16810 (RodA) [USD20714.1]; MJO52_15920 (FtsW) [USD20550.1]
GT121 (1): MJO52_19150 [USD21154.1]
GTnc (3): MJO52_03905 [USD22284.1]; MJO52_04495 (fragment) [USD22395.1]; MJO52_12485 [USD19896.1]
CE4 (1): MJO52_14370 [USD20256.1]
CE9 (1): MJO52_16470 (NagA) [USD20653.1]
CE11 (1): MJO52_15890 (LpxC) [USD20544.1]
AA10 (1): MJO52_13970 [USD20184.1]
AA10+CBM5 (1): MJO52_13450 [USD20083.1]
AA10+CBM73 (1): MJO52_18315 (GbpA) [USD23687.1]
CBM2+CBM2 (1): MJO52_14480 [USD20278.1]
CBM5+CBM5+GH19 (1): MJO52_17175 [USD20780.1]
CBM13 (1): MJO52_08100 [USD23083.1]
CBM48+GH13 (1): MJO52_18035 (PulA) [USD20940.1]
CBM50 (3): MJO52_00135 [USD21583.1]; MJO52_06275 [USD22738.1]; MJO52_01300 [USD21806.1]
CBMnc (1): MJO52_13805 [USD20152.1]